Organism: Mesorhizobium denitrificans. Proteins placed by automatic annotation (unreviewed entries).

Other members. Genes: DY251_07005 (A0A371XFM9), acpP (DY251_03115, A0A371XJD3)

Pathway: KDO(2)-lipid A biosynthesis (glycolipid biosynthesis) in Mesorhizobium denitrificans.
